A KEGG organism pathway
Organism: Rhodococcus pyridinivorans SB3094 (Prokaryotes > Bacteria > Actinomycetota > Rhodococcus)
Genes are placed on KEGG's reference pathway by orthology. The organism may not use every step.

## Reaction sequence 1
1) Pyruvate + Thiamin diphosphate => 2-(alpha-Hydroxyethyl)thiamine diphosphate. Pyruvate + Thiamin diphosphate <=> 2-(alpha-Hydroxyethyl)thiamine diphosphate + CO2 (R00014, EC 1.2.4.1). Catalysed by pyruvate dehydrogenase E1 component: Y013_06210.
2) 2-(alpha-Hydroxyethyl)thiamine diphosphate + Enzyme N6-(lipoyl)lysine <=> [Dihydrolipoyllysine-residue acetyltransferase] S-acetyldihydrolipoyllysine + Thiamin diphosphate (R03270, EC 1.2.4.1). Catalysed by pyruvate dehydrogenase E1 component: Y013_06210.
3) [Dihydrolipoyllysine-residue acetyltransferase] S-acetyldihydrolipoyllysine <=> Acetyl-CoA + Enzyme N6-(dihydrolipoyl)lysine. Acetyl-CoA + Enzyme N6-(dihydrolipoyl)lysine <=> CoA + [Dihydrolipoyllysine-residue acetyltransferase] S-acetyldihydrolipoyllysine (R02569, EC 2.3.1.12). Catalysed by pyruvate dehydrogenase E2 component (dihydrolipoyllysine-residue acetyltransferase): Y013_06045, Y013_12635.
Alternative to steps 1-3: Pyruvate => Acetyl-CoA. Pyruvate + CoA + NAD+ <=> Acetyl-CoA + CO2 + NADH + H+ (R00209, EC 1.2.1.104). Catalysed by pyruvate dehydrogenase E1 component: Y013_06210; dihydrolipoyl dehydrogenase: Y013_09850, Y013_12640, Y013_13970; pyruvate dehydrogenase E2 component (dihydrolipoyllysine-residue acetyltransferase): Y013_06045, Y013_12635. Alternatively: 2 Reduced ferredoxin + Acetyl-CoA + CO2 + 2 H+ <=> 2 Oxidized ferredoxin + Pyruvate + CoA (R01196, EC 1.2.7.11). Catalysed by 2-oxoglutarate/2-oxoacid ferredoxin oxidoreductase subunit alpha: Y013_11835; 2-oxoglutarate/2-oxoacid ferredoxin oxidoreductase subunit beta: Y013_11830.
4) Enzyme N6-(dihydrolipoyl)lysine <=> Enzyme N6-(lipoyl)lysine. Enzyme N6-(dihydrolipoyl)lysine + NAD+ <=> Enzyme N6-(lipoyl)lysine + NADH + H+ (R07618, EC 1.8.1.4). Catalysed by dihydrolipoyl dehydrogenase: Y013_09850, Y013_12640, Y013_13970.

## Reaction sequence 2
1) Acetyl-CoA <=> Acetyl phosphate. Acetyl-CoA + Orthophosphate <=> CoA + Acetyl phosphate (R00230, EC 2.3.1.8). Catalysed by phosphate acetyltransferase: Y013_10165, Y013_14285.
2) Acetyl phosphate <=> Acetate. ATP + Acetate <=> ADP + Acetyl phosphate (R00315, EC 2.7.2.1). Catalysed by acetate kinase: Y013_10160, Y013_14280.

## Further reactions
Phosphoenolpyruvate => Oxaloacetate. Orthophosphate + Oxaloacetate <=> H2O + Phosphoenolpyruvate + CO2 (R00345, EC 4.1.1.31). Catalysed by phosphoenolpyruvate carboxylase: Y013_02560.
Pyruvate <=> Phosphoenolpyruvate. ATP + Pyruvate + H2O <=> AMP + Phosphoenolpyruvate + Orthophosphate (R00199, EC 2.7.9.2). Catalysed by pyruvate, water dikinase: Y013_05160.
Phosphoenolpyruvate => Pyruvate. ATP + Pyruvate <=> ADP + Phosphoenolpyruvate (R00200, EC 2.7.1.40). Catalysed by pyruvate kinase: Y013_05305.
Acetyl phosphate => Acetate. Acetyl phosphate + H2O <=> Acetate + Orthophosphate (R00317, EC 3.6.1.7). Catalysed by acylphosphatase: Y013_00965.
Acetate <=> Acetyl adenylate. ATP + Acetate <=> Diphosphate + Acetyl adenylate (R00316, EC 6.2.1.1). Catalysed by acetyl-CoA synthetase: Y013_01195, Y013_18500, Y013_25910.
Acetyl adenylate <=> Acetyl-CoA. Acetyl adenylate + CoA <=> AMP + Acetyl-CoA (R00236, EC 6.2.1.1). Catalysed by acetyl-CoA synthetase: Y013_01195, Y013_18500, Y013_25910.
Acetyl-CoA => Acetoacetyl-CoA. 2 Acetyl-CoA <=> CoA + Acetoacetyl-CoA (R00238, EC 2.3.1.9). Catalysed by acetyl-CoA C-acetyltransferase: Y013_00075, Y013_11485, Y013_13405, Y013_18180, Y013_19210, Y013_19405, Y013_21490, Y013_24230.
Acetyl-CoA => (S)-Malate. (S)-Malate + CoA <=> Acetyl-CoA + H2O + Glyoxylate (R00472, EC 2.3.3.9). Catalysed by malate synthase: Y013_04480.
(S)-Malate <=> Pyruvate. (S)-Malate + NAD+ <=> Pyruvate + CO2 + NADH + H+ (R00214, EC 1.1.1.38). Catalysed by malate dehydrogenase (oxaloacetate-decarboxylating): Y013_23065.
Pyruvate => Oxaloacetate. ATP + Pyruvate + HCO3- <=> ADP + Orthophosphate + Oxaloacetate (R00344, EC 6.4.1.1). Catalysed by pyruvate carboxylase: Y013_00905.
Pyruvate => Acetate. Pyruvate + Ubiquinone + H2O <=> Acetate + Ubiquinol + CO2 (R03145, EC 1.2.5.1). Catalysed by pyruvate dehydrogenase (quinone): Y013_04360, Y013_23095.
Acetate <=> Acetyl-CoA. Succinyl-CoA + Acetate <=> Acetyl-CoA + Succinate (R10343, EC 2.8.3.18). Catalysed by succinyl-CoA:acetate CoA-transferase: Y013_00860.
Acetyl-CoA => Malonyl-CoA. ATP + Acetyl-CoA + HCO3- <=> ADP + Orthophosphate + Malonyl-CoA (R00742, EC 6.4.1.2). Catalysed by acetyl-CoA carboxylase biotin carboxyl carrier protein: Y013_07495; acetyl-CoA/propionyl-CoA/long-chain acyl-CoA carboxylase, biotin carboxylase, biotin carboxyl carrier protein: Y013_07795; acetyl-CoA/propionyl-CoA carboxylase carboxyl transferase subunit: Y013_06235.
Acetyl-CoA => alpha-Isopropylmalate. alpha-Isopropylmalate + CoA <=> Acetyl-CoA + 3-Methyl-2-oxobutanoic acid + H2O (R01213, EC 2.3.3.13). Catalysed by 2-isopropylmalate synthase: Y013_13675, Y013_18330.
Phosphoenolpyruvate => Pyruvate. Nucleoside triphosphate + Pyruvate <=> NDP + Phosphoenolpyruvate (R02320, EC 2.7.1.40). Catalysed by pyruvate kinase: Y013_05305.
Oxaloacetate <=> Phosphoenolpyruvate. GTP + Oxaloacetate <=> GDP + Phosphoenolpyruvate + CO2 (R00431, EC 4.1.1.32). Catalysed by phosphoenolpyruvate carboxykinase (GTP): Y013_11615.
Oxaloacetate <=> Phosphoenolpyruvate. ITP + Oxaloacetate <=> IDP + Phosphoenolpyruvate + CO2 (R00726, EC 4.1.1.32). Catalysed by phosphoenolpyruvate carboxykinase (GTP): Y013_11615.
(S)-Malate <=> Fumarate. (S)-Malate <=> Fumarate + H2O (R01082, EC 4.2.1.2). Catalysed by fumarate hydratase, class I: Y013_22700; fumarate hydratase, class II: Y013_21900.
(S)-Malate <=> Oxaloacetate. (S)-Malate + FAD <=> Oxaloacetate + FADH2 (R01257, EC 1.1.5.4). Catalysed by malate dehydrogenase (quinone): Y013_01225, Y013_03145.
(S)-Lactate => Acetate. (S)-Lactate + Oxygen <=> Acetate + CO2 + H2O (R00319, EC 1.13.12.4). Catalysed by lactate 2-monooxygenase: Y013_03270.
(S)-Lactate <=> Pyruvate. (S)-Lactate + NAD+ <=> Pyruvate + NADH + H+ (R00703, EC 1.1.1.27). Catalysed by L-lactate dehydrogenase: Y013_01965.
Ethanol <=> Acetaldehyde. Ethanol + NADP+ <=> Acetaldehyde + NADPH + H+ (R00746, EC 1.1.1.2). Catalysed by alcohol dehydrogenase (NADP+): Y013_09745.
Acetaldehyde <=> Acetyl-CoA. Acetaldehyde + CoA + NAD+ <=> Acetyl-CoA + NADH + H+ (R00228, EC 1.2.1.10). Catalysed by acetaldehyde dehydrogenase: Y013_12500, Y013_15610.
Acetaldehyde <=> Acetate. Acetaldehyde + NAD+ + H2O <=> Acetate + NADH + H+ (R00710, EC 1.2.1.3). Catalysed by aldehyde dehydrogenase (NAD+): Y013_11580, Y013_23855, Y013_24210.
Acetaldehyde <=> Acetate. Acetaldehyde + NADP+ + H2O <=> Acetate + NADPH + H+ (R00711, EC 1.2.1.-). Catalysed by aldehyde dehydrogenase: Y013_08725.
Ethanol <=> Acetaldehyde. Ethanol + NAD+ <=> Acetaldehyde + NADH + H+ (R00754, EC 1.1.1.1). Catalysed by S-(hydroxymethyl)glutathione dehydrogenase / alcohol dehydrogenase: Y013_06250; alcohol dehydrogenase, propanol-preferring: Y013_11165, Y013_15285, Y013_26015.
(R)-S-Lactoylglutathione => (R)-Lactate. (R)-S-Lactoylglutathione + H2O <=> Glutathione + (R)-Lactate (R01736, EC 3.1.2.6). Catalysed by hydroxyacylglutathione hydrolase: Y013_02155.

Name of this pathway: Pyruvate metabolism - Rhodococcus pyridinivorans SB3094
KEGG pathway rpy00620
Class: Metabolism > Carbohydrate metabolism

## Modules complete in this genome
Phosphate acetyltransferase-acetate kinase pathway, acetyl-CoA => acetate (M00579)
Pyruvate oxidation, pyruvate => acetyl-CoA (M00307)
